AGORA2 Cloacibacillus evryensis DSM 19522: Glycerophospholipid metabolism
Organism: Cloacibacillus evryensis DSM 19522
135 reactions and 18 genes.

1. S-adenosylhomocysteine nucleosidase (AHCYSNS), EC 3.2.2.9
   S-Adenosyl-L-homocysteine + H2O -> Adenine + S-Ribosyl-L-homocysteine  (cytosol)

2. 14-methyl-hexa-decanoyl-ACP[acyl-carrier-protein] transferase (AIHPDCOATA), EC 2.3.1.180
   14-methyl-hexa-decanoyl-ACP + CoA <-> acyl carrier protein + fa12coa,Anteiso-C17:0 CoA Anteisoheptadecanoyl-CoA  (cytosol)
   Genes: g.216301.CDS.1771
   MetaNetX MNXR53361

3. 2-methylbutanoyl-CoA[acyl-carrier-protein] transferase (2MBCOATA), EC 2.3.1.180
   2-methylbutanoyl-CoA(4-) + acyl carrier protein <-> 2-methylbutanoyl-ACP,2-methylbutyryl-ACP + CoA  (cytosol)
   Genes: g.216301.CDS.1771
   MetaNetX MNXR53357

4. 12-methyl-tetra-decanoyl-ACP[acyl-carrier-protein] transferase (AIPDCOATA), EC 2.3.1.180
   12-methyl-tetra-decanoyl-ACP + CoA <-> acyl carrier protein + fa4coa,Anteiso-C15:0 CoA Anteisopentadecanoyl-CoA  (cytosol)
   Genes: g.216301.CDS.1771
   MetaNetX MNXR53360

5. 2-methylpropionyl-CoA[acyl-carrier-protein] transferase (IBCOATA), EC 2.3.1.180
   acyl carrier protein + isobutyryl-CoA(4-) <-> 2-methylpropionyl-ACP,isobutyryl-ACP + CoA  (cytosol)
   Genes: g.216301.CDS.1771
   MetaNetX MNXR53359

6. 14-methyl-pentadecanoyl-ACP[acyl-carrier-protein] transferase (IHDCOATA), EC 2.3.1.180
   14-methyl-pentadecanoyl-ACP + CoA <-> acyl carrier protein + fa6coa,Iso-C16:0 CoA Isohexadecanoyl-CoA  (cytosol)
   Genes: g.216301.CDS.1771
   MetaNetX MNXR53365

7. 15-methyl-hexa-decanoyl-ACP[acyl-carrier-protein] transferase (IHPDCOATA), EC 2.3.1.180
   15-methyl-hexa-decanoyl-ACP + CoA <-> acyl carrier protein + fa11coa, Iso-C17:0 CoA Isoheptadecanoyl-CoA  (cytosol)
   Genes: g.216301.CDS.1771
   MetaNetX MNXR53363

8. 13-methyl-tetra-decanoyl-ACP[acyl-carrier-protein] transferase (IPDCOATA), EC 2.3.1.180
   13-methyl-tetra-decanoyl-ACP + CoA <-> acyl carrier protein + fa3coa,Iso-C15:0 CoA Isopentadecanoyl-CoA  (cytosol)
   Genes: g.216301.CDS.1771
   MetaNetX MNXR53362

9. 12-methyl-tridecanoyl-ACP[acyl-carrier-protein] transferase (ITDCOATA), EC 2.3.1.180
   12-methyl-tridecanoyl-ACP + CoA <-> acyl carrier protein + fa1coa,Iso-C14:0 CoA Isotetradecanoyl-CoA  (cytosol)
   Genes: g.216301.CDS.1771
   MetaNetX MNXR53364

10. 3-methylbutanoyl-CoA[acyl-carrier-protein] transferase (IVCOATA), EC 2.3.1.180
   acyl carrier protein + Isovaleryl-CoA <-> 3-methylbutanoyl-ACP,isovaleryl-ACP + CoA  (cytosol)
   Genes: g.216301.CDS.1771
   MetaNetX MNXR53358

11. hexadecanoyl-ACP[acyl-carrier-protein] transferase (PMTCOATA), EC 2.3.1.180
   CoA + Palmitoyl-ACP (n-C16:0ACP) <-> acyl carrier protein + Palmitoyl-CoA (n-C16:0CoA)  (cytosol)
   Genes: g.216301.CDS.1771
   MetaNetX MNXR78083

12. stearyl-ACP[acyl-carrier-protein] transferase (STCOATA), EC 2.3.1.180
   CoA + Octadecanoyl-ACP (n-C18:0ACP) <-> acyl carrier protein + Stearoyl-CoA (n-C18:0CoA)  (cytosol)
   Genes: g.216301.CDS.1771
   MetaNetX MNXR53368

13. tetradecanoyl-ACP[acyl-carrier-protein] transferase (TDCOATA), EC 2.3.1.180
   CoA + Myristoyl-ACP (n-C14:0ACP) <-> acyl carrier protein + Tetradecanoyl-CoA (n-C14:0CoA)  (cytosol)
   Genes: g.216301.CDS.1771
   MetaNetX MNXR53366

14. myristoyl-1-acylglycerol-3-phosphate O-acyltransferase (ACOAAGPAT140), EC 2.3.1.51
   1-tetradecanoyl-sn-glycerol 3-phosphate + Tetradecanoyl-CoA (n-C14:0CoA) -> CoA + 1,2-ditetradecanoyl-sn-glycerol 3-phosphate  (cytosol)
   Genes: g.216301.CDS.1976
   MetaNetX MNXR94333

15. CDP-diacylglycerol synthetase (n-C14:0) (DASYN140), EC 2.7.7.41
   CTP + H+ + 1,2-ditetradecanoyl-sn-glycerol 3-phosphate -> CDP-1,2-ditetradecanoylglycerol + Diphosphate  (cytosol)
   Genes: g.216301.CDS.1678
   MetaNetX MNXR82152

16. Phosphatidylglycerol synthase (n-C14:0) (PGSA140), EC 2.7.8.5
   CDP-1,2-ditetradecanoylglycerol + Glycerol 3-phosphate -> CMP + H+ + Phosphatidylglycerophosphate (ditetradecanoyl, n-C14:0)  (cytosol)
   Genes: g.216301.CDS.1959
   MetaNetX MNXR69693

17. phosphatidylglycerol phosphate phosphatase (n-C14:0) (PGPP140), EC 3.1.3.27
   H2O + Phosphatidylglycerophosphate (ditetradecanoyl, n-C14:0) -> Phosphatidylglycerol (ditetradecanoyl, n-C14:0) + phosphate  (cytosol)
   Genes: g.216301.CDS.759
   MetaNetX MNXR94243

18. myristoyl-cardiolipin synthase (CLPNS140), EC 2.7.8.-
   2 Phosphatidylglycerol (ditetradecanoyl, n-C14:0) <-> cardiolipin (tetratetradecanoyl, n-C14:0) + Glycerol  (cytosol)
   Genes: g.216301.CDS.105
   MetaNetX MNXR94338

19. palmitoyl-cardiolipin synthase (CLPNS160), EC 2.7.8.-
   2 Phosphatidylglycerol (dihexadecanoyl, n-C16:0) <-> cardiolipin (tetrahexadecanoyl, n-C16:0) + Glycerol  (cytosol)
   Genes: g.216301.CDS.105
   MetaNetX MNXR80553

20. stearoyl-cardiolipin synthase (CLPNS180), EC 2.7.8.-
   2 Phosphatidylglycerol (dioctadecanoyl, n-C18:0) <-> cardiolipin (tetraoctadecanoyl, n-C18:0) + Glycerol  (cytosol)
   Genes: g.216301.CDS.105
   MetaNetX MNXR80555

21. anteisopentadecanoyl-cardiolipin synthase (CLPNSAI15), EC 2.7.8.-
   2 Phosphatidylglycerol (12-methyl-tetradecanoyl, anteiso-C15) <-> cardiolipin (12-methyl-tetradecanoyl, anteiso-C15) + Glycerol  (cytosol)
   Genes: g.216301.CDS.105
   MetaNetX MNXR80560

22. anteisoheptadecanoyl-cardiolipin synthase (CLPNSAI17), EC 2.7.8.-
   2 Phosphatidylglycerol (14-methyl-hexadecanoyl, anteiso-C17) <-> cardiolipin (14-methyl-hexadecanoyl, anteiso-C17) + Glycerol  (cytosol)
   Genes: g.216301.CDS.105
   MetaNetX MNXR80557

23. isotetradecanoyl-cardiolipin synthase (CLPNSI14), EC 2.7.8.-
   2 Phosphatidylglycerol (12-methyltridecanoyl, iso-C14) <-> cardiolipin (12-methyl-tridecanoyl, iso-C14) + Glycerol  (cytosol)
   Genes: g.216301.CDS.105
   MetaNetX MNXR80558

24. isopentadecanoyl-cardiolipin synthase (CLPNSI15), EC 2.7.8.-
   2 Phosphatidylglycerol (13-methyltetradecanoyl, iso-C15) <-> cardiolipin (13-methyl-tetradecanoyl, iso-C15) + Glycerol  (cytosol)
   Genes: g.216301.CDS.105
   MetaNetX MNXR80559

25. isohexadecanoyl-cardiolipin synthase (CLPNSI16), EC 2.7.8.-
   2 Phosphatidylglycerol (14-methylpentadecanoyl, iso-C16) <-> cardiolipin (14-methyl-pentadecanoyl, iso-C16) + Glycerol  (cytosol)
   Genes: g.216301.CDS.105
   MetaNetX MNXR80561

26. isoheptadecanoyl-cardiolipin synthase (CLPNSI17), EC 2.7.8.-
   2 Phosphatidylglycerol (15-methyl-hexadecanoyl, iso-C17) <-> cardiolipin (15-methyl-hexadecanoyl, iso-C17) + Glycerol  (cytosol)
   Genes: g.216301.CDS.105
   MetaNetX MNXR80556

27. Glycerol dehydrogenase (GLYCDx), EC 1.1.1.6
   Glycerol + NAD+ -> glycerone + H+ + NADH  (cytosol)
   Genes: (g.216301.CDS.889 or g.216301.CDS.7 or g.216301.CDS.439) or (g.216301.CDS.889 or g.216301.CDS.7 or g.216301.CDS.439)
   MetaNetX MNXR69172

28. dihydroxyacetone kinase (DHAK), EC 2.7.1.29
   ATP + glycerone -> ADP + Dihydroxyacetone phosphate + H+  (cytosol)
   Genes: g.216301.CDS.2471
   MetaNetX MNXR1537

29. Glycerol-3-Phosphate Dehydrogenase (NAD) (G3PD1), EC 1.1.1.94
   Glycerol 3-phosphate + NAD+ <-> Dihydroxyacetone phosphate + H+ + NADH  (cytosol)
   Genes: g.216301.CDS.1926 or g.216301.CDS.1926
   MetaNetX MNXR2438

30. Glycerol Kinase (GLYK), EC 2.7.1.30
   ATP + Glycerol -> ADP + Glycerol 3-phosphate + H+  (cytosol)
   Genes: g.216301.CDS.2931
   Rhea 21647; KEGG R00847; MetaNetX MNXR100348

31. glycerol-3-phosphate acyltransferase (C12:0) (G3PAT120), EC 2.3.1.15
   Dodecanoyl-ACP (n-C12:0ACP) + Glycerol 3-phosphate -> 1-acyl-sn-glycerol 3-phosphate(2-) + acyl carrier protein  (cytosol)
   Genes: g.216301.CDS.2661 and g.216301.CDS.1933
   MetaNetX MNXR55513

32. 1-tetradecanoyl-sn-glycerol 3-phosphate O-acyltransferase (n-C12:0) (AGPAT120), EC 2.3.1.51
   1-acyl-sn-glycerol 3-phosphate(2-) + Dodecanoyl-ACP (n-C12:0ACP) -> acyl carrier protein + 1,2-didodecanoyl-sn-glycerol 3-phosphate  (cytosol)
   Genes: g.216301.CDS.1976
   MetaNetX MNXR68311

33. CDP-diacylglycerol synthetase (n-C12:0) (DASYN120), EC 2.7.7.41
   CTP + H+ + 1,2-didodecanoyl-sn-glycerol 3-phosphate -> CDP-1,2-didodecanoylglycerol + Diphosphate  (cytosol)
   Genes: g.216301.CDS.1678
   MetaNetX MNXR68647

34. Phosphatidylglycerol synthase (n-C12:0) (PGSA120), EC 2.7.8.5
   CDP-1,2-didodecanoylglycerol + Glycerol 3-phosphate -> CMP + H+ + Phosphatidylglycerophosphate (didodecanoyl, n-C12:0)  (cytosol)
   Genes: g.216301.CDS.1959
   MetaNetX MNXR69692

35. phosphatidylglycerol phosphate phosphatase (n-C14:0) (PGPP120), EC 3.1.3.27
   H2O + Phosphatidylglycerophosphate (didodecanoyl, n-C12:0) -> Phosphatidylglycerol (didodecanoyl, n-C12:0) + phosphate  (cytosol)
   Genes: g.216301.CDS.759
   MetaNetX MNXR69680

36. Phosphatidylserine syntase (n-C12:0) (PSSA120), EC 2.7.8.8
   CDP-1,2-didodecanoylglycerol + L-serine -> CMP + H+ + phosphatidylserine (didodecanoyl, n-C12:0)  (cytosol)
   Genes: g.216301.CDS.1809
   MetaNetX MNXR69812

37. Phosphatidylserine decarboxylase (n-C12:0) (PSD120), EC 4.1.1.65
   H+ + phosphatidylserine (didodecanoyl, n-C12:0) -> CO2 + phosphatidylethanolamine (didodecanoyl, n-C12:0)  (cytosol)
   Genes: g.216301.CDS.1476
   MetaNetX MNXR84034

38. glycerol-3-phosphate acyltransferase (C14:0) (G3PAT140), EC 2.3.1.15
   Glycerol 3-phosphate + Myristoyl-ACP (n-C14:0ACP) -> 1-tetradecanoyl-sn-glycerol 3-phosphate + acyl carrier protein  (cytosol)
   Genes: g.216301.CDS.1933 and g.216301.CDS.2661
   MetaNetX MNXR69065

39. 1-tetradecanoyl-sn-glycerol 3-phosphate O-acyltransferase (n-C14:0) (AGPAT140), EC 2.3.1.51
   1-tetradecanoyl-sn-glycerol 3-phosphate + Myristoyl-ACP (n-C14:0ACP) -> acyl carrier protein + 1,2-ditetradecanoyl-sn-glycerol 3-phosphate  (cytosol)
   Genes: g.216301.CDS.1976
   MetaNetX MNXR81582

40. glycerol-3-phosphate acyltransferase (C14:1) (G3PAT141), EC 2.3.1.15
   Glycerol 3-phosphate + cis-tetradec-7-enoyl-[acyl-carrier protein] (n-C14:1) -> 1-tetradec-7-enoyl-sn-glycerol 3-phosphate + acyl carrier protein  (cytosol)
   Genes: g.216301.CDS.1933 and g.216301.CDS.2661
   MetaNetX MNXR69066

41. 1-tetradec-7-enoyl-sn-glycerol 3-phosphate O-acyltransferase (n-C14:1) (AGPAT141), EC 2.3.1.51
   1-tetradec-7-enoyl-sn-glycerol 3-phosphate + cis-tetradec-7-enoyl-[acyl-carrier protein] (n-C14:1) -> acyl carrier protein + 1,2-ditetradec-7-enoyl-sn-glycerol 3-phosphate  (cytosol)
   Genes: g.216301.CDS.1976
   MetaNetX MNXR68313

42. CDP-diacylglycerol synthetase (n-C14:1) (DASYN141), EC 2.7.7.41
   CTP + H+ + 1,2-ditetradec-7-enoyl-sn-glycerol 3-phosphate -> CDP-1,2-ditetradec-7-enoylglycerol + Diphosphate  (cytosol)
   Genes: g.216301.CDS.1678
   MetaNetX MNXR68649

43. Phosphatidylglycerol synthase (n-C14:1) (PGSA141), EC 2.7.8.5
   CDP-1,2-ditetradec-7-enoylglycerol + Glycerol 3-phosphate -> CMP + H+ + Phosphatidylglycerophosphate (ditetradec-7-enoyl, n-C14:1)  (cytosol)
   Genes: g.216301.CDS.1959
   MetaNetX MNXR69694

44. phosphatidylglycerol phosphate phosphatase (n-C14:1) (PGPP141), EC 3.1.3.27
   H2O + Phosphatidylglycerophosphate (ditetradec-7-enoyl, n-C14:1) -> Phosphatidylglycerol (ditetradec-7-enoyl, n-C14:1) + phosphate  (cytosol)
   Genes: g.216301.CDS.759
   MetaNetX MNXR94244

45. Phosphatidylserine syntase (n-C14:1) (PSSA141), EC 2.7.8.8
   CDP-1,2-ditetradec-7-enoylglycerol + L-serine -> CMP + H+ + phosphatidylserine (ditetradec-7-enoyl, n-C14:1)  (cytosol)
   Genes: g.216301.CDS.1809
   MetaNetX MNXR69814

46. Phosphatidylserine decarboxylase (n-C14:1) (PSD141), EC 4.1.1.65
   H+ + phosphatidylserine (ditetradec-7-enoyl, n-C14:1) -> CO2 + phosphatidylethanolamine (ditetradec-7-enoyl, n-C14:1)  (cytosol)
   Genes: g.216301.CDS.1476
   MetaNetX MNXR94266

47. glycerol-3-phosphate acyltransferase (C16:0) (G3PAT160), EC 2.3.1.15
   Glycerol 3-phosphate + Palmitoyl-ACP (n-C16:0ACP) -> 1-hexadecanoyl-sn-glycerol 3-phosphate + acyl carrier protein  (cytosol)
   Genes: g.216301.CDS.1933 and g.216301.CDS.2661
   MetaNetX MNXR69067

48. palmitoyl-1-acylglycerol-3-phosphate O-acyltransferase (ACOAAGPAT160), EC 2.3.1.51
   1-hexadecanoyl-sn-glycerol 3-phosphate + Palmitoyl-CoA (n-C16:0CoA) -> CoA + 1,2-dihexadecanoyl-sn-glycerol 3-phosphate  (cytosol)
   Genes: g.216301.CDS.1976
   MetaNetX MNXR94332

49. CDP-diacylglycerol synthetase (n-C16:0) (DASYN160), EC 2.7.7.41
   CTP + H+ + 1,2-dihexadecanoyl-sn-glycerol 3-phosphate -> CDP-1,2-dihexadecanoylglycerol + Diphosphate  (cytosol)
   Genes: g.216301.CDS.1678
   MetaNetX MNXR82153

50. Phosphatidylglycerol synthase (n-C16:0) (PGSA160), EC 2.7.8.5
   CDP-1,2-dihexadecanoylglycerol + Glycerol 3-phosphate -> CMP + H+ + Phosphatidylglycerophosphate (dihexadecanoyl, n-C16:0)  (cytosol)
   Genes: g.216301.CDS.1959
   MetaNetX MNXR69695

51. phosphatidylglycerol phosphate phosphatase (n-C16:0) (PGPP160), EC 3.1.3.27
   H2O + Phosphatidylglycerophosphate (dihexadecanoyl, n-C16:0) -> Phosphatidylglycerol (dihexadecanoyl, n-C16:0) + phosphate  (cytosol)
   Genes: g.216301.CDS.759
   MetaNetX MNXR69683

52. Phosphatidylserine syntase (n-C16:0) (PSSA160), EC 2.7.8.8
   CDP-1,2-dihexadecanoylglycerol + L-serine -> CMP + H+ + phosphatidylserine (dihexadecanoyl, n-C16:0)  (cytosol)
   Genes: g.216301.CDS.1809
   MetaNetX MNXR69815

53. Phosphatidylserine decarboxylase (n-C16:0) (PSD160), EC 4.1.1.65
   H+ + phosphatidylserine (dihexadecanoyl, n-C16:0) -> CO2 + phosphatidylethanolamine (dihexadecanoyl, n-C16:0)  (cytosol)
   Genes: g.216301.CDS.1476
   MetaNetX MNXR69804

54. 1-hexadecanoyl-sn-glycerol 3-phosphate O-acyltransferase (n-C16:0) (AGPAT160), EC 2.3.1.51
   1-hexadecanoyl-sn-glycerol 3-phosphate + Palmitoyl-ACP (n-C16:0ACP) -> acyl carrier protein + 1,2-dihexadecanoyl-sn-glycerol 3-phosphate  (cytosol)
   Genes: g.216301.CDS.1976
   MetaNetX MNXR81583

55. glycerol-3-phosphate acyltransferase (C16:1) (G3PAT161), EC 2.3.1.15
   Glycerol 3-phosphate + cis-hexadec-9-enoyl-[acyl-carrier protein] (n-C16:1) -> 1-hexadec-9-enoyl-sn-glycerol 3-phosphate + acyl carrier protein  (cytosol)
   Genes: g.216301.CDS.1933 and g.216301.CDS.2661
   MetaNetX MNXR82925

56. 1-hexadec-7-enoyl-sn-glycerol 3-phosphate O-acyltransferase (n-C16:1) (AGPAT161), EC 2.3.1.51
   1-hexadec-9-enoyl-sn-glycerol 3-phosphate + cis-hexadec-9-enoyl-[acyl-carrier protein] (n-C16:1) -> acyl carrier protein + 1,2-dihexadec-9-enoyl-sn-glycerol 3-phosphate  (cytosol)
   Genes: g.216301.CDS.1976
   MetaNetX MNXR81585

57. CDP-diacylglycerol synthetase (n-C16:1) (DASYN161), EC 2.7.7.41
   CTP + H+ + 1,2-dihexadec-9-enoyl-sn-glycerol 3-phosphate -> CDP-1,2-dihexadec-9-enoylglycerol + Diphosphate  (cytosol)
   Genes: g.216301.CDS.1678
   MetaNetX MNXR68652

58. Phosphatidylglycerol synthase (n-C16:1) (PGSA161), EC 2.7.8.5
   CDP-1,2-dihexadec-9-enoylglycerol + Glycerol 3-phosphate -> CMP + H+ + Phosphatidylglycerophosphate (dihexadec-9-enoyl, n-C16:1)  (cytosol)
   Genes: g.216301.CDS.1959
   MetaNetX MNXR69697

59. phosphatidylglycerol phosphate phosphatase (n-C16:1) (PGPP161), EC 3.1.3.27
   H2O + Phosphatidylglycerophosphate (dihexadec-9-enoyl, n-C16:1) -> Phosphatidylglycerol (dihexadec-9-enoyl, n-C16:1) + phosphate  (cytosol)
   Genes: g.216301.CDS.759
   MetaNetX MNXR69685

60. Phosphatidylserine syntase (n-C16:1) (PSSA161), EC 2.7.8.8
   CDP-1,2-dihexadec-9-enoylglycerol + L-serine -> CMP + H+ + phosphatidylserine (dihexadec-9-enoyl, n-C16:1)  (cytosol)
   Genes: g.216301.CDS.1809
   MetaNetX MNXR69816

61. Phosphatidylserine decarboxylase (n-C16:1) (PSD161), EC 4.1.1.65
   H+ + phosphatidylserine (dihexadec-9-enoyl, n-C16:1) -> CO2 + phosphatidylethanolamine (dihexadec-9enoyl, n-C16:1)  (cytosol)
   Genes: g.216301.CDS.1476
   MetaNetX MNXR84036

62. glycerol-3-phosphate acyltransferase (C18:0) (G3PAT180), EC 2.3.1.15
   Glycerol 3-phosphate + Octadecanoyl-ACP (n-C18:0ACP) -> 1-octadecanoyl-sn-glycerol 3-phosphate + acyl carrier protein  (cytosol)
   Genes: g.216301.CDS.1933 and g.216301.CDS.2661
   MetaNetX MNXR82926

63. stearoyl-1-acylglycerol-3-phosphate O-acyltransferase (ACOAAGPAT180), EC 2.3.1.51
   1-octadecanoyl-sn-glycerol 3-phosphate + Stearoyl-CoA (n-C18:0CoA) -> CoA + 1,2-dioctadecanoyl-sn-glycerol 3-phosphate  (cytosol)
   Genes: g.216301.CDS.1976
   MetaNetX MNXR94334

64. CDP-diacylglycerol synthetase (n-C18:0) (DASYN180), EC 2.7.7.41
   CTP + H+ + 1,2-dioctadecanoyl-sn-glycerol 3-phosphate -> CDP-1,2-dioctadecanoylglycerol + Diphosphate  (cytosol)
   Genes: g.216301.CDS.1678
   MetaNetX MNXR82154

65. Phosphatidylglycerol synthase (n-C18:0) (PGSA180), EC 2.7.8.5
   CDP-1,2-dioctadecanoylglycerol + Glycerol 3-phosphate -> CMP + H+ + Phosphatidylglycerophosphate (dioctadecanoyl, n-C18:0)  (cytosol)
   Genes: g.216301.CDS.1959
   MetaNetX MNXR69698

66. phosphatidylglycerol phosphate phosphatase (n-C18:0) (PGPP180), EC 3.1.3.27
   H2O + Phosphatidylglycerophosphate (dioctadecanoyl, n-C18:0) -> Phosphatidylglycerol (dioctadecanoyl, n-C18:0) + phosphate  (cytosol)
   Genes: g.216301.CDS.759
   MetaNetX MNXR69686

67. Phosphatidylserine syntase (n-C18:0) (PSSA180), EC 2.7.8.8
   CDP-1,2-dioctadecanoylglycerol + L-serine -> CMP + H+ + phosphatidylserine (dioctadecanoyl, n-C18:0)  (cytosol)
   Genes: g.216301.CDS.1809
   MetaNetX MNXR69817

68. Phosphatidylserine decarboxylase (n-C18:0) (PSD180), EC 4.1.1.65
   H+ + phosphatidylserine (dioctadecanoyl, n-C18:0) -> CO2 + phosphatidylethanolamine (dioctadecanoyl, n-C18:0)  (cytosol)
   Genes: g.216301.CDS.1476
   MetaNetX MNXR69806

69. 1-octadecanoyl-sn-glycerol 3-phosphate O-acyltransferase (n-C18:0) (AGPAT180), EC 2.3.1.51
   1-octadecanoyl-sn-glycerol 3-phosphate + Octadecanoyl-ACP (n-C18:0ACP) -> acyl carrier protein + 1,2-dioctadecanoyl-sn-glycerol 3-phosphate  (cytosol)
   Genes: g.216301.CDS.1976
   MetaNetX MNXR81586

70. glycerol-3-phosphate acyltransferase (C18:1) (G3PAT181), EC 2.3.1.15
   Glycerol 3-phosphate + cis-octadec-11-enoyl-[acyl-carrier protein] (n-C18:1) -> 1-octadec-11-enoyl-sn-glycerol 3-phosphate + acyl carrier protein  (cytosol)
   Genes: g.216301.CDS.1933 and g.216301.CDS.2661
   MetaNetX MNXR82928

71. 1-octadec-7-enoyl-sn-glycerol 3-phosphate O-acyltransferase (n-C18:1) (AGPAT181), EC 2.3.1.51
   1-octadec-11-enoyl-sn-glycerol 3-phosphate + cis-octadec-11-enoyl-[acyl-carrier protein] (n-C18:1) -> acyl carrier protein + 1,2-dioctadec-11-enoyl-sn-glycerol 3-phosphate  (cytosol)
   Genes: g.216301.CDS.1976
   MetaNetX MNXR81588

72. CDP-diacylglycerol synthetase (n-C18:1) (DASYN181), EC 2.7.7.41
   CTP + H+ + 1,2-dioctadec-11-enoyl-sn-glycerol 3-phosphate -> CDP-1,2-dioctadec-11-enoylglycerol + Diphosphate  (cytosol)
   Genes: g.216301.CDS.1678
   MetaNetX MNXR68654

73. Phosphatidylglycerol synthase (n-C18:1) (PGSA181), EC 2.7.8.5
   CDP-1,2-dioctadec-11-enoylglycerol + Glycerol 3-phosphate -> CMP + H+ + Phosphatidylglycerophosphate (dioctadec-11-enoyl, n-C18:1)  (cytosol)
   Genes: g.216301.CDS.1959
   MetaNetX MNXR69699

74. phosphatidylglycerol phosphate phosphatase (n-C18:1) (PGPP181), EC 3.1.3.27
   H2O + Phosphatidylglycerophosphate (dioctadec-11-enoyl, n-C18:1) -> Phosphatidylglycerol (dioctadec-11-enoyl, n-C18:1) + phosphate  (cytosol)
   Genes: g.216301.CDS.759
   MetaNetX MNXR69687

75. Phosphatidylserine syntase (n-C18:1) (PSSA181), EC 2.7.8.8
   CDP-1,2-dioctadec-11-enoylglycerol + L-serine -> CMP + H+ + phosphatidylserine (dioctadec-11-enoyl, n-C18:1)  (cytosol)
   Genes: g.216301.CDS.1809
   MetaNetX MNXR69818

76. Phosphatidylserine decarboxylase (n-C18:1) (PSD181), EC 4.1.1.65
   H+ + phosphatidylserine (dioctadec-11-enoyl, n-C18:1) -> CO2 + phosphatidylethanolamine (dioctadec-11-enoyl, n-C18:1)  (cytosol)
   Genes: g.216301.CDS.1476
   MetaNetX MNXR69807

77. anteisopentadecanoyl-glycerol-3-phosphate O-acyltransferase (G3PATAI15), EC 2.3.1.15
   fa4coa,Anteiso-C15:0 CoA Anteisopentadecanoyl-CoA + Glycerol 3-phosphate + H+ -> 1-anteisopentadecanoyl-sn-glycerol 3-phosphate (12-methyl-tetradecanoyl, anteiso-C15) + CoA  (cytosol)
   Genes: g.216301.CDS.2661 and g.216301.CDS.1933
   MetaNetX MNXR28666

78. anteisopentadecanoyl-1-acylglycerol-3-phosphate O-acyltransferase (ACOAAGPATAI15), EC 2.3.1.51
   1-anteisopentadecanoyl-sn-glycerol 3-phosphate (12-methyl-tetradecanoyl, anteiso-C15) + fa4coa,Anteiso-C15:0 CoA Anteisopentadecanoyl-CoA -> CoA + H+ + 1,2-dianteisopentadecanoyl-sn-glycerol 3-phosphate (12-methyl-tetradecanoyl, anteiso-C15)  (cytosol)
   Genes: g.216301.CDS.1976
   MetaNetX MNXR28675

79. anteisopentadecanoyl-phosphatidate cytidylyltransferase (DASYNAI15), EC 2.7.7.41
   CTP + H+ + 1,2-dianteisopentadecanoyl-sn-glycerol 3-phosphate (12-methyl-tetradecanoyl, anteiso-C15) -> CDP-1,2-dianteisopentadecanoylglycerol (12-methyl-tetradecanoyl, anteiso-C15) + Diphosphate  (cytosol)
   Genes: g.216301.CDS.1678
   MetaNetX MNXR80505

80. anteisopentadecanoyl-CDPdiacylglycerolsn-glycerol-3-phosphate 3-phosphatidyltransferase (PGSAAI15), EC 2.7.8.5
   CDP-1,2-dianteisopentadecanoylglycerol (12-methyl-tetradecanoyl, anteiso-C15) + Glycerol 3-phosphate -> CMP + H+ + Phosphatidylglycerophosphate (12-methyl-tetradecanoyl, anteiso-C15)  (cytosol)
   Genes: g.216301.CDS.1959
   MetaNetX MNXR28720

81. anteisopentadecanoyl-Phosphatidylglycerophosphate phosphohydrolase (PGPPAI15), EC 3.1.3.27
   H2O + Phosphatidylglycerophosphate (12-methyl-tetradecanoyl, anteiso-C15) -> Phosphatidylglycerol (12-methyl-tetradecanoyl, anteiso-C15) + phosphate  (cytosol)
   Genes: g.216301.CDS.759
   MetaNetX MNXR28726

82. anteisopentadecanoyl-CDPdiacylglycerol-serine O-phosphatidyltransferase (PSSAAI15), EC 2.7.8.8
   CDP-1,2-dianteisopentadecanoylglycerol (12-methyl-tetradecanoyl, anteiso-C15) + L-serine -> CMP + H+ + Phosphatidylserine (12-methyl-tetradecanoyl, anteiso-C15)  (cytosol)
   Genes: g.216301.CDS.1809
   MetaNetX MNXR28687

83. anteisopentadecanoyl-phosphatidylserine decarboxylase (PSDAI15), EC 4.1.1.65
   H+ + Phosphatidylserine (12-methyl-tetradecanoyl, anteiso-C15) -> CO2 + Phosphatidylethanolamine (12-methyl-tetradecanoyl, anteiso-C15)  (cytosol)
   Genes: g.216301.CDS.1476
   MetaNetX MNXR28693

84. anteisoheptadecanoyl-glycerol-3-phosphate O-acyltransferase (G3PATAI17), EC 2.3.1.15
   fa12coa,Anteiso-C17:0 CoA Anteisoheptadecanoyl-CoA + Glycerol 3-phosphate -> 1-anteisoheptadecanoyl-sn-glycerol 3-phosphate (14-methyl-hexadecanoyl, anteiso-C17) + CoA  (cytosol)
   Genes: g.216301.CDS.1933 and g.216301.CDS.2661
   MetaNetX MNXR28663

85. anteisoheptadecanoyl-1-acylglycerol-3-phosphate O-acyltransferase (ACOAAGPATAI17), EC 2.3.1.51
   1-anteisoheptadecanoyl-sn-glycerol 3-phosphate (14-methyl-hexadecanoyl, anteiso-C17) + fa12coa,Anteiso-C17:0 CoA Anteisoheptadecanoyl-CoA -> CoA + 1,2-dianteisoheptadecanoyl-sn-glycerol 3-phosphate (14-methyl-hexadecanoyl, anteiso-C17)  (cytosol)
   Genes: g.216301.CDS.1976
   MetaNetX MNXR28671

86. anteisoheptadecanoyl-phosphatidate cytidylyltransferase (DASYNAI17), EC 2.7.7.41
   CTP + H+ + 1,2-dianteisoheptadecanoyl-sn-glycerol 3-phosphate (14-methyl-hexadecanoyl, anteiso-C17) -> CDP-1,2-dianteisoheptadecanoylglycerol (14-methyl-hexadecanoyl, anteiso-C17) + Diphosphate  (cytosol)
   Genes: g.216301.CDS.1678
   MetaNetX MNXR80502

87. anteisoheptadecanoyl-CDPdiacylglycerolsn-glycerol-3-phosphate 3-phosphatidyltransferase (PGSAAI17), EC 2.7.8.5
   CDP-1,2-dianteisoheptadecanoylglycerol (14-methyl-hexadecanoyl, anteiso-C17) + Glycerol 3-phosphate -> CMP + H+ + Phosphatidylglycerophosphate (14-methyl-hexadecanoyl, anteiso-C17)  (cytosol)
   Genes: g.216301.CDS.1959
   MetaNetX MNXR28717

88. anteisoheptadecanoyl-Phosphatidylglycerophosphate phosphohydrolase (PGPPAI17), EC 3.1.3.27
   H2O + Phosphatidylglycerophosphate (14-methyl-hexadecanoyl, anteiso-C17) -> Phosphatidylglycerol (14-methyl-hexadecanoyl, anteiso-C17) + phosphate  (cytosol)
   Genes: g.216301.CDS.759
   MetaNetX MNXR28723

89. anteisoheptadecanoyl-CDPdiacylglycerol-serine O-phosphatidyltransferase (PSSAAI17), EC 2.7.8.8
   CDP-1,2-dianteisoheptadecanoylglycerol (14-methyl-hexadecanoyl, anteiso-C17) + L-serine -> CMP + H+ + Phosphatidylserine (14-methyl-hexadecanoyl, anteiso-C17)  (cytosol)
   Genes: g.216301.CDS.1809
   MetaNetX MNXR28684

90. anteisoheptadecanoyl-phosphatidylserine decarboxylase (PSDAI17), EC 4.1.1.65
   H+ + Phosphatidylserine (14-methyl-hexadecanoyl, anteiso-C17) -> CO2 + Phosphatidylethanolamine (14-methyl-hexadecanoyl, anteiso-C17)  (cytosol)
   Genes: g.216301.CDS.1476
   MetaNetX MNXR28690

91. isotetradecanoyl-glycerol-3-phosphate O-acyltransferase (G3PATI14), EC 2.3.1.15
   Glycerol 3-phosphate + H+ + fa1coa,Iso-C14:0 CoA Isotetradecanoyl-CoA -> 1-isotetradecanoyl-sn-glycerol 3-phosphate (12-methyl-tridecanoyl, iso-C14) + CoA  (cytosol)
   Genes: g.216301.CDS.1933 and g.216301.CDS.2661
   MetaNetX MNXR28664

92. isotetradecanoyl-1-acylglycerol-3-phosphate O-acyltransferase (ACOAAGPATI14), EC 2.3.1.51
   1-isotetradecanoyl-sn-glycerol 3-phosphate (12-methyl-tridecanoyl, iso-C14) + fa1coa,Iso-C14:0 CoA Isotetradecanoyl-CoA -> CoA + H+ + 1,2-diisotetradecanoyl-sn-glycerol 3-phosphate (12-methyl-tridecanoyl, iso-C14)  (cytosol)
   Genes: g.216301.CDS.1976
   MetaNetX MNXR28673

93. isotetradecanoyl-phosphatidate cytidylyltransferase (DASYNI14), EC 2.7.7.41
   CTP + H+ + 1,2-diisotetradecanoyl-sn-glycerol 3-phosphate (12-methyl-tridecanoyl, iso-C14) -> CDP-1,2-diisotetradecanoylglycerol (12-methyl-tridecanoyl, iso-C14) + Diphosphate  (cytosol)
   Genes: g.216301.CDS.1678
   MetaNetX MNXR80503

94. isotetradecanoyl-CDPdiacylglycerolsn-glycerol-3-phosphate 3-phosphatidyltransferase (PGSAI14), EC 2.7.8.5
   CDP-1,2-diisotetradecanoylglycerol (12-methyl-tridecanoyl, iso-C14) + Glycerol 3-phosphate -> CMP + H+ + Phosphatidylglycerophosphate (12-methyltridecanoyl, iso-C14)  (cytosol)
   Genes: g.216301.CDS.1959
   MetaNetX MNXR28718

95. isotetradecanoyl-Phosphatidylglycerophosphate phosphohydrolase (PGPPI14), EC 3.1.3.27
   H2O + Phosphatidylglycerophosphate (12-methyltridecanoyl, iso-C14) -> Phosphatidylglycerol (12-methyltridecanoyl, iso-C14) + phosphate  (cytosol)
   Genes: g.216301.CDS.759
   MetaNetX MNXR28724

96. isotetradecanoyl-CDPdiacylglycerol-serine O-phosphatidyltransferase (PSSAI14), EC 2.7.8.8
   CDP-1,2-diisotetradecanoylglycerol (12-methyl-tridecanoyl, iso-C14) + L-serine -> CMP + H+ + Phosphatidylserine (12-methyl-tridecanoyl, iso-C14)  (cytosol)
   Genes: g.216301.CDS.1809
   MetaNetX MNXR28685

97. isotetradecanoyl-phosphatidylserine decarboxylase (PSDI14), EC 4.1.1.65
   H+ + Phosphatidylserine (12-methyl-tridecanoyl, iso-C14) -> CO2 + Phosphatidylethanolamine (12-methyl-tridecanoyl, iso-C14)  (cytosol)
   Genes: g.216301.CDS.1476
   MetaNetX MNXR28691

98. isopentadecanoyl-glycerol-3-phosphate O-acyltransferase (G3PATI15), EC 2.3.1.15
   Glycerol 3-phosphate + H+ + fa3coa,Iso-C15:0 CoA Isopentadecanoyl-CoA -> 1-isopentadecanoyl-sn-glycerol 3-phosphate (13-methyl-tetradecanoyl, iso-C15) + CoA  (cytosol)
   Genes: g.216301.CDS.1933 and g.216301.CDS.2661
   MetaNetX MNXR28665

99. isopentadecanoyl-1-acylglycerol-3-phosphate O-acyltransferase (ACOAAGPATI15), EC 2.3.1.51
   1-isopentadecanoyl-sn-glycerol 3-phosphate (13-methyl-tetradecanoyl, iso-C15) + fa3coa,Iso-C15:0 CoA Isopentadecanoyl-CoA -> CoA + H+ + 1,2-diisopentadecanoyl-sn-glycerol 3-phosphate (13-methyl-tetradecanoyl, iso-C15)  (cytosol)
   Genes: g.216301.CDS.1976
   MetaNetX MNXR28674

100. isopentadecanoyl-phosphatidate cytidylyltransferase (DASYNI15), EC 2.7.7.41
   CTP + H+ + 1,2-diisopentadecanoyl-sn-glycerol 3-phosphate (13-methyl-tetradecanoyl, iso-C15) -> CDP-1,2-diisopentadecanoylglycerol (13-methyl-tetradecanoyl, iso-C15) + Diphosphate  (cytosol)
   Genes: g.216301.CDS.1678
   MetaNetX MNXR80504

101. isopentadecanoyl-CDPdiacylglycerolsn-glycerol-3-phosphate 3-phosphatidyltransferase (PGSAI15), EC 2.7.8.5
   CDP-1,2-diisopentadecanoylglycerol (13-methyl-tetradecanoyl, iso-C15) + Glycerol 3-phosphate -> CMP + H+ + Phosphatidylglycerophosphate (13-methyltetradecanoyl, iso-C15)  (cytosol)
   Genes: g.216301.CDS.1959
   MetaNetX MNXR28719

102. isopentadecanoyl-Phosphatidylglycerophosphate phosphohydrolase (PGPPI15), EC 3.1.3.27
   H2O + Phosphatidylglycerophosphate (13-methyltetradecanoyl, iso-C15) -> Phosphatidylglycerol (13-methyltetradecanoyl, iso-C15) + phosphate  (cytosol)
   Genes: g.216301.CDS.759
   MetaNetX MNXR28725

103. isopentadecanoyl-CDPdiacylglycerol-serine O-phosphatidyltransferase (PSSAI15), EC 2.7.8.8
   CDP-1,2-diisopentadecanoylglycerol (13-methyl-tetradecanoyl, iso-C15) + L-serine -> CMP + H+ + Phosphatidylserine (13-methyl-tetradecanoyl, iso-C15)  (cytosol)
   Genes: g.216301.CDS.1809
   MetaNetX MNXR28686

104. isopentadecanoyl-phosphatidylserine decarboxylase (PSDI15), EC 4.1.1.65
   H+ + Phosphatidylserine (13-methyl-tetradecanoyl, iso-C15) -> CO2 + Phosphatidylethanolamine (13-methyl-tetradecanoyl, iso-C15)  (cytosol)
   Genes: g.216301.CDS.1476
   MetaNetX MNXR28692

105. isohexadecanoyl-glycerol-3-phosphate O-acyltransferase (G3PATI16), EC 2.3.1.15
   Glycerol 3-phosphate + H+ + fa6coa,Iso-C16:0 CoA Isohexadecanoyl-CoA -> 1-isohexadecanoyl-sn-glycerol 3-phosphate (14-methyl-pentadecanoyl, iso-C16) + CoA  (cytosol)
   Genes: g.216301.CDS.1933 and g.216301.CDS.2661
   MetaNetX MNXR28667

106. isohexadecanoyl-1-acylglycerol-3-phosphate O-acyltransferase (ACOAAGPATI16), EC 2.3.1.51
   1-isohexadecanoyl-sn-glycerol 3-phosphate (14-methyl-pentadecanoyl, iso-C16) + fa6coa,Iso-C16:0 CoA Isohexadecanoyl-CoA -> CoA + H+ + 1,2-diisohexadecanoyl-sn-glycerol 3-phosphate (14-methyl-pentadecanoyl, iso-C16)  (cytosol)
   Genes: g.216301.CDS.1976
   MetaNetX MNXR28676

107. isohexadecanoyl-phosphatidate cytidylyltransferase (DASYNI16), EC 2.7.7.41
   CTP + H+ + 1,2-diisohexadecanoyl-sn-glycerol 3-phosphate (14-methyl-pentadecanoyl, iso-C16) -> CDP-1,2-diisohexadecanoylglycerol (14-methyl-pentadecanoyl, iso-C16) + Diphosphate  (cytosol)
   Genes: g.216301.CDS.1678
   MetaNetX MNXR80506

108. isohexadecanoyl-CDPdiacylglycerolsn-glycerol-3-phosphate 3-phosphatidyltransferase (PGSAI16), EC 2.7.8.5
   CDP-1,2-diisohexadecanoylglycerol (14-methyl-pentadecanoyl, iso-C16) + Glycerol 3-phosphate -> CMP + H+ + Phosphatidylglycerophosphate (14-methylpentadecanoyl, iso-C16)  (cytosol)
   Genes: g.216301.CDS.1959
   MetaNetX MNXR28721

109. isohexadecanoyl-Phosphatidylglycerophosphate phosphohydrolase (PGPPI16), EC 3.1.3.27
   H2O + Phosphatidylglycerophosphate (14-methylpentadecanoyl, iso-C16) -> Phosphatidylglycerol (14-methylpentadecanoyl, iso-C16) + phosphate  (cytosol)
   Genes: g.216301.CDS.759
   MetaNetX MNXR28727

110. isohexadecanoyl-CDPdiacylglycerol-serine O-phosphatidyltransferase (PSSAI16), EC 2.7.8.8
   CDP-1,2-diisohexadecanoylglycerol (14-methyl-pentadecanoyl, iso-C16) + L-serine -> CMP + H+ + Phosphatidylserine (14-methyl-pentadecanoyl, iso-C16)  (cytosol)
   Genes: g.216301.CDS.1809
   MetaNetX MNXR28688

111. isohexadecanoyl-phosphatidylserine decarboxylase (PSDI16), EC 4.1.1.65
   H+ + Phosphatidylserine (14-methyl-pentadecanoyl, iso-C16) -> CO2 + Phosphatidylethanolamine (14-methyl-pentadecanoyl, iso-C16)  (cytosol)
   Genes: g.216301.CDS.1476
   MetaNetX MNXR28694

112. isoheptadecanoyl-glycerol-3-phosphate O-acyltransferase (G3PATI17), EC 2.3.1.15
   Glycerol 3-phosphate + fa11coa, Iso-C17:0 CoA Isoheptadecanoyl-CoA -> 1-isoheptadecanoyl-sn-glycerol 3-phosphate (15-methyl-hexadecanoyl, iso-C17) + CoA  (cytosol)
   Genes: g.216301.CDS.1933 and g.216301.CDS.2661
   MetaNetX MNXR28662

113. isoheptadecanoyl-1-acylglycerol-3-phosphate O-acyltransferase (ACOAAGPATI17), EC 2.3.1.51
   1-isoheptadecanoyl-sn-glycerol 3-phosphate (15-methyl-hexadecanoyl, iso-C17) + fa11coa, Iso-C17:0 CoA Isoheptadecanoyl-CoA -> CoA + 1,2-diisoheptadecanoyl-sn-glycerol 3-phosphate (15-methyl-hexadecanoyl, iso-C17)  (cytosol)
   Genes: g.216301.CDS.1976
   MetaNetX MNXR28672

114. isoheptadecanoyl-phosphatidate cytidylyltransferase (DASYNI17), EC 2.7.7.41
   CTP + H+ + 1,2-diisoheptadecanoyl-sn-glycerol 3-phosphate (15-methyl-hexadecanoyl, iso-C17) -> CDP-1,2-diisoheptadecanoylglycerol (15-methyl-hexadecanoyl, iso-C17) + Diphosphate  (cytosol)
   Genes: g.216301.CDS.1678
   MetaNetX MNXR80501

115. isoheptadecanoyl-CDPdiacylglycerolsn-glycerol-3-phosphate 3-phosphatidyltransferase (PGSAI17), EC 2.7.8.5
   CDP-1,2-diisoheptadecanoylglycerol (15-methyl-hexadecanoyl, iso-C17) + Glycerol 3-phosphate -> CMP + H+ + Phosphatidylglycerophosphate (15-methyl-hexadecanoyl, iso-C17)  (cytosol)
   Genes: g.216301.CDS.1959
   MetaNetX MNXR28716

116. isoheptadecanoyl-Phosphatidylglycerophosphate phosphohydrolase (PGPPI17), EC 3.1.3.27
   H2O + Phosphatidylglycerophosphate (15-methyl-hexadecanoyl, iso-C17) -> Phosphatidylglycerol (15-methyl-hexadecanoyl, iso-C17) + phosphate  (cytosol)
   Genes: g.216301.CDS.759
   MetaNetX MNXR28722

117. isoheptadecanoyl-CDPdiacylglycerol-serine O-phosphatidyltransferase (PSSAI17), EC 2.7.8.8
   CDP-1,2-diisoheptadecanoylglycerol (15-methyl-hexadecanoyl, iso-C17) + L-serine -> CMP + H+ + Phosphatidylserine (15-methyl-hexadecanoyl, iso-C17)  (cytosol)
   Genes: g.216301.CDS.1809
   MetaNetX MNXR28683

118. isoheptadecanoyl-phosphatidylserine decarboxylase (PSDI17), EC 4.1.1.65
   H+ + Phosphatidylserine (15-methyl-hexadecanoyl, iso-C17) -> CO2 + Phosphatidylethanolamine (15-methyl-hexadecanoyl, iso-C17)  (cytosol)
   Genes: g.216301.CDS.1476
   MetaNetX MNXR28689

119. glycerol-3-phosphate dehydrogenase (NADP) (G3PD2), EC 1.1.1.94
   Glycerol 3-phosphate + NADP+ -> Dihydroxyacetone phosphate + H+ + NADPH  (cytosol)
   Genes: g.216301.CDS.1926 or g.216301.CDS.1926
   Rhea 11099; KEGG R00844; MetaNetX MNXR99877

120. Phosphatidylserine syntase (n-C14:0) (PSSA140), EC 2.7.8.8
   CDP-1,2-ditetradecanoylglycerol + L-serine -> CMP + H+ + phosphatidylserine (ditetradecanoyl, n-C14:0)  (cytosol)
   Genes: g.216301.CDS.1809
   MetaNetX MNXR69813

121. Phosphatidylserine decarboxylase (n-C14:0) (PSD140), EC 4.1.1.65
   H+ + phosphatidylserine (ditetradecanoyl, n-C14:0) -> CO2 + phosphatidylethanolamine (ditetradecanoyl, n-C14:0)  (cytosol)
   Genes: g.216301.CDS.1476
   MetaNetX MNXR69802

122. diacylglycerol kinase (n-C12:0) (DAGK120), EC 2.7.1.107
   1,2-Diacyl-sn-glycerol (didodecanoyl, n-C12:0) + ATP -> ADP + H+ + 1,2-didodecanoyl-sn-glycerol 3-phosphate  (cytosol)
   Genes: g.216301.CDS.1186
   MetaNetX MNXR94179

123. diacylglycerol kinase (n-C14:0) (DAGK140), EC 2.7.1.107
   1,2-Diacyl-sn-glycerol (ditetradecanoyl, n-C14:0) + ATP -> ADP + H+ + 1,2-ditetradecanoyl-sn-glycerol 3-phosphate  (cytosol)
   Genes: g.216301.CDS.1186
   MetaNetX MNXR94180

124. diacylglycerol kinase (n-C14:1) (DAGK141), EC 2.7.1.107
   1,2-Diacyl-sn-glycerol (ditetradec-7-enoyl, n-C14:1) + ATP -> ADP + H+ + 1,2-ditetradec-7-enoyl-sn-glycerol 3-phosphate  (cytosol)
   Genes: g.216301.CDS.1186
   MetaNetX MNXR94181

125. diacylglycerol kinase (n-C16:0) (DAGK160), EC 2.7.1.107
   1,2-Diacyl-sn-glycerol (dihexadecanoyl, n-C16:0) + ATP -> ADP + H+ + 1,2-dihexadecanoyl-sn-glycerol 3-phosphate  (cytosol)
   Genes: g.216301.CDS.1186
   MetaNetX MNXR82117

126. diacylglycerol kinase (n-C16:1) (DAGK161), EC 2.7.1.107
   1,2-Diacyl-sn-glycerol (dihexadec-9-enoyl, n-C16:1) + ATP -> ADP + H+ + 1,2-dihexadec-9-enoyl-sn-glycerol 3-phosphate  (cytosol)
   Genes: g.216301.CDS.1186
   MetaNetX MNXR94182

127. diacylglycerol kinase (n-C18:0) (DAGK180), EC 2.7.1.107
   1,2-Diacyl-sn-glycerol (dioctadecanoyl, n-C18:0) + ATP -> ADP + H+ + 1,2-dioctadecanoyl-sn-glycerol 3-phosphate  (cytosol)
   Genes: g.216301.CDS.1186
   MetaNetX MNXR94183

128. diacylglycerol kinase (n-C18:1) (DAGK181), EC 2.7.1.107
   1,2-Diacyl-sn-glycerol (dioctadec-11-enoyl, n-C18:1) + ATP -> ADP + H+ + 1,2-dioctadec-11-enoyl-sn-glycerol 3-phosphate  (cytosol)
   Genes: g.216301.CDS.1186
   MetaNetX MNXR94184

129. anteisoheptadecanoyl-Diacylglycerol kinase (IAHDGK), EC 2.7.1.107
   1,2-Dianteisoheptadecanoyl-sn-glycerol + ATP -> ADP + H+ + 1,2-dianteisoheptadecanoyl-sn-glycerol 3-phosphate (14-methyl-hexadecanoyl, anteiso-C17)  (cytosol)
   Genes: g.216301.CDS.1186
   MetaNetX MNXR28711

130. anteisopentadecanoyl-Diacylglycerol kinase (IAPDGK), EC 2.7.1.107
   1,2-Dianteisopentadecanoyl-sn-glycerol + ATP -> ADP + H+ + 1,2-dianteisopentadecanoyl-sn-glycerol 3-phosphate (12-methyl-tetradecanoyl, anteiso-C15)  (cytosol)
   Genes: g.216301.CDS.1186
   MetaNetX MNXR28714

131. isoheptadecanoyl-Diacylglycerol kinase (IHDGK), EC 2.7.1.107
   1,2-Diisoheptadecanoyl-sn-glycerol + ATP -> ADP + H+ + 1,2-diisoheptadecanoyl-sn-glycerol 3-phosphate (15-methyl-hexadecanoyl, iso-C17)  (cytosol)
   Genes: g.216301.CDS.1186
   MetaNetX MNXR28710

132. isohexadecanoyl-Diacylglycerol kinase (IHXDGK), EC 2.7.1.107
   1,2-Diisohexadecanoyl-sn-glycerol + ATP -> ADP + H+ + 1,2-diisohexadecanoyl-sn-glycerol 3-phosphate (14-methyl-pentadecanoyl, iso-C16)  (cytosol)
   Genes: g.216301.CDS.1186
   MetaNetX MNXR28715

133. isopentadecanoyl-Diacylglycerol kinase (IPDGK), EC 2.7.1.107
   1,2-Diisopentadecanoyl-sn-glycerol + ATP -> ADP + H+ + 1,2-diisopentadecanoyl-sn-glycerol 3-phosphate (13-methyl-tetradecanoyl, iso-C15)  (cytosol)
   Genes: g.216301.CDS.1186
   MetaNetX MNXR28713

134. isotetradecanoyl-Diacylglycerol kinase (ITDGK), EC 2.7.1.107
   1,2-Diisotetradecanoyl-sn-glycerol + ATP -> ADP + H+ + 1,2-diisotetradecanoyl-sn-glycerol 3-phosphate (12-methyl-tridecanoyl, iso-C14)  (cytosol)
   Genes: g.216301.CDS.1186
   MetaNetX MNXR28712

135. Phosphoethanolamine Cytidyltransferase (PETHCT), EC 2.7.7.14
   CTP + O-phosphonatoethanaminium(1-) + H+ -> CDP-ethanolamine(1-) + Diphosphate  (cytosol)
   Genes: g.216301.CDS.1044
   Rhea 24595; KEGG R02038; MetaNetX MNXR102498